# Glycine, serine and threonine metabolism - Christiangramia flava
KEGG pathway gfl00260
Organism: Christiangramia flava (Prokaryotes > Bacteria > Bacteroidota > Christiangramia)
Derived from the reference map by orthology, which does not show that the pathway is active here.
Class: Metabolism > Amino acid metabolism

[Threonine biosynthesis, aspartate => homoserine => threonine (module M00018, complete in this genome)]
(1) L-Aspartate => 4-Phospho-L-aspartate. ATP + L-Aspartate <=> ADP + 4-Phospho-L-aspartate (R00480, EC 2.7.2.4). Catalysed by aspartate kinase: GRFL_1679, GRFL_3243; bifunctional aspartokinase / homoserine dehydrogenase 1: GRFL_0062, GRFL_2103.
(2) 4-Phospho-L-aspartate => L-Aspartate 4-semialdehyde. L-Aspartate 4-semialdehyde + Orthophosphate + NADP+ <=> 4-Phospho-L-aspartate + NADPH + H+ (R02291, EC 1.2.1.11). Catalysed by aspartate-semialdehyde dehydrogenase: GRFL_1463.
(3) L-Aspartate 4-semialdehyde <=> L-Homoserine. L-Homoserine + NAD+ <=> L-Aspartate 4-semialdehyde + NADH + H+ (R01773, EC 1.1.1.3). Catalysed by bifunctional aspartokinase / homoserine dehydrogenase 1: GRFL_0062, GRFL_2103. Alternatively: L-Homoserine + NADP+ <=> L-Aspartate 4-semialdehyde + NADPH + H+ (R01775, EC 1.1.1.3). Catalysed by bifunctional aspartokinase / homoserine dehydrogenase 1: GRFL_0062, GRFL_2103.
(4) L-Homoserine => O-Phospho-L-homoserine. ATP + L-Homoserine <=> ADP + O-Phospho-L-homoserine (R01771, EC 2.7.1.39). Catalysed by homoserine kinase: GRFL_0061.
(5) O-Phospho-L-homoserine => L-Threonine. O-Phospho-L-homoserine + H2O <=> L-Threonine + Orthophosphate (R01466, EC 4.2.3.1). Catalysed by threonine synthase: GRFL_0060.

[Glycine cleavage system (module M00621, complete in this genome)]
(1) Glycine + Lipoylprotein <=> [Protein]-S8-aminomethyldihydrolipoyllysine + CO2 (R03425, EC 1.4.4.2). Catalysed by glycine cleavage system P protein (glycine dehydrogenase): GRFL_0826.
(2) [Protein]-S8-aminomethyldihydrolipoyllysine + Tetrahydrofolate <=> Dihydrolipoylprotein + 5,10-Methylenetetrahydrofolate + Ammonia (R04125, EC 2.1.2.10). Catalysed by glycine cleavage system T protein (aminomethyltransferase): GRFL_3188.
(3) Dihydrolipoylprotein => Lipoylprotein. Dihydrolipoylprotein + NAD+ <=> Lipoylprotein + NADH + H+ (R03815, EC 1.8.1.4). Catalysed by dihydrolipoyl dehydrogenase: GRFL_0226, GRFL_3427, GRFL_3601.
(4) From the substrate of step 2: Glycine + Tetrahydrofolate => Ammonia + 5,10-Methylenetetrahydrofolate. Glycine + Tetrahydrofolate + NAD+ <=> 5,10-Methylenetetrahydrofolate + Ammonia + CO2 + NADH + H+ (R01221, EC 1.4.1.27). Catalysed by glycine cleavage system P protein (glycine dehydrogenase): GRFL_0826; dihydrolipoyl dehydrogenase: GRFL_0226, GRFL_3427, GRFL_3601; glycine cleavage system T protein (aminomethyltransferase): GRFL_3188; glycine cleavage system H protein: GRFL_1969.

[Serine biosynthesis, glycerate-3P => serine (module M00020, partly present)]
(1) 3-Phospho-D-glycerate <=> 3-Phosphonooxypyruvate. 3-Phospho-D-glycerate + NAD+ <=> 3-Phosphonooxypyruvate + NADH + H+ (R01513, EC 1.1.1.95). Catalysed by D-3-phosphoglycerate dehydrogenase / 2-oxoglutarate reductase: GRFL_0262, GRFL_1674, GRFL_3154.
(2) 3-Phosphonooxypyruvate <=> O-Phospho-L-serine. O-Phospho-L-serine + 2-Oxoglutarate <=> 3-Phosphonooxypyruvate + L-Glutamate (R04173, EC 2.6.1.52). Catalysed by phosphoserine aminotransferase: GRFL_3155.
(3) O-Phospho-L-serine => L-Serine. Reaction R00582. No gene is listed for this step.

[Further reactions]
* Glycine <=> L-Serine. 5,10-Methylenetetrahydrofolate + Glycine + H2O <=> Tetrahydrofolate + L-Serine (R00945, EC 2.1.2.1). Catalysed by glycine hydroxymethyltransferase: GRFL_2549.
* L-Serine => Pyruvate. L-Serine <=> Pyruvate + Ammonia (R00220, EC 4.3.1.17, 4.3.1.19). Catalysed by L-serine dehydratase: GRFL_0149; threonine dehydratase: GRFL_0172.
* L-Serine + L-Homocysteine => L-Cystathionine. L-Serine + L-Homocysteine <=> L-Cystathionine + H2O (R01290, EC 4.2.1.22). Catalysed by cystathionine beta-synthase: GRFL_2427, GRFL_3525.
* L-Threonine <=> Glycine. L-Threonine <=> Glycine + Acetaldehyde (R00751, EC 4.1.2.48). Catalysed by threonine aldolase: GRFL_3529.
* Glycine <=> L-2-Amino-3-oxobutanoic acid. Acetyl-CoA + Glycine <=> CoA + L-2-Amino-3-oxobutanoic acid (R00371, EC 2.3.1.29). Catalysed by glycine C-acetyltransferase: GRFL_1484, GRFL_3524.
* Glycine <=> L-Allothreonine. L-Allothreonine <=> Glycine + Acetaldehyde (R06171, EC 4.1.2.48). Catalysed by threonine aldolase: GRFL_3529.
* L-Allothreonine => L-2-Amino-3-oxobutanoic acid. L-Allothreonine + NADP+ <=> L-2-Amino-3-oxobutanoic acid + NADPH + H+ (R10851, EC 1.1.1.381). Catalysed by 3-hydroxy acid dehydrogenase / malonic semialdehyde reductase: GRFL_1517.
* L-Threonine => 2-Oxobutanoate. L-Threonine <=> 2-Oxobutanoate + Ammonia (R00996, EC 4.3.1.19). Catalysed by threonine dehydratase: GRFL_0172.
* L-Serine => L-Cysteine. L-Serine + Hydrogen sulfide <=> L-Cysteine + H2O (R00891, EC 4.2.1.22). Catalysed by cystathionine beta-synthase: GRFL_2427, GRFL_3525.
* L-Serine => Phosphatidylserine. CDP-diacylglycerol + L-Serine <=> CMP + Phosphatidylserine (R01800, EC 2.7.8.8). Catalysed by CDP-diacylglycerol---serine O-phosphatidyltransferase: GRFL_2415.
* L-Serine => L-Tryptophan. L-Serine + Indoleglycerol phosphate <=> L-Tryptophan + D-Glyceraldehyde 3-phosphate + H2O (R02722, EC 4.2.1.20). Catalysed by tryptophan synthase alpha chain: GRFL_0644; tryptophan synthase beta chain: GRFL_0643.
* D-Glycerate <=> Hydroxypyruvate. D-Glycerate + NAD+ <=> Hydroxypyruvate + NADH + H+ (R01388, EC 1.1.1.81). Catalysed by glyoxylate/hydroxypyruvate reductase: GRFL_2097.
* D-Glycerate <=> Hydroxypyruvate. D-Glycerate + NADP+ <=> Hydroxypyruvate + NADPH + H+ (R01392, EC 1.1.1.79, 1.1.1.81). Catalysed by glyoxylate/hydroxypyruvate reductase: GRFL_2097.
* 2-Phospho-D-glycerate <=> 3-Phospho-D-glycerate (R01518, EC 5.4.2.12). Catalysed by 2,3-bisphosphoglycerate-independent phosphoglycerate mutase: GRFL_2230.

[Modules complete in this genome]
* Threonine biosynthesis, aspartate => homoserine => threonine (M00018)
* Glycine cleavage system (M00621)
